Organism: Brassica rapa
Source: MapMan bin assignment (PLAZA 5.0)

Genes assigned to this bin (2):
- BraA03t13080Z
- BraA05t22224Z

MapMan bin: Solute transport > carrier-mediated transport > choline transporter (CHER/CTL1)
Identifier: 24.2.25
Parent bin: Solute transport > carrier-mediated transport
